Lipopolysaccharide biosynthesis in Shewanella hanedai

Class: Bacterial outer membrane biogenesis. Proteins placed by automatic annotation (unreviewed entries).

Member: 3-deoxy-8-phosphooctulonate synthase (EC 2.5.1.55). Genes: kdsA (FN961_11455, A0A553JNX9)
  D-arabinose 5-phosphate + phosphoenolpyruvate + H2O = 3-deoxy-alpha-D-manno-2-octulosonate-8-phosphate + phosphate [RHEA:14053]
Member: Kdo2-lipid IVA acyltransferase (EC 2.3.1.241). Genes: lpxL (FN961_01465, A0A553JV41)
  an alpha-Kdo-(2->4)-alpha-Kdo-(2->6)-lipid IVA + a fatty acyl-[ACP] = an alpha-Kdo-(2->4)-alpha-Kdo-(2->6)-(acyl)-lipid IVA + holo-[ACP] [RHEA:69396]
Member: acyl-Kdo2-lipid IVA acyltransferase (EC 2.3.1.243). Genes: msbB (FN961_06025, A0A553JRZ3)
  an alpha-Kdo-(2->4)-alpha-Kdo-(2->6)-(acyl)-lipid IVA + a fatty acyl-[ACP] = an alpha-Kdo-(2->4)-alpha-Kdo-(2->6)-lipid A + holo-[ACP] [RHEA:69400]
